Type IX secretion/gliding motility system in Seonamhaeicola S2-3

Genome GCF_001971785.1 (Bacteroidota); 17 of 17 orthologous groups present.

- PorK, Type IX secretion system/gliding motility periplasmic component PorK/GldK, forms PorK-PorN ring (COG6063): BWZ22_RS03180 (WP_076697932.1, 454 aa)
- PorL, Type IX secretion system/gliding motility motor stator component PorL/GldL (COG6064): BWZ22_RS03175 (WP_076697930.1, 212 aa)
- PorM, Type IX secretion system/gliding motility motor rotor component PorM/GldM (COG6065): BWZ22_RS03170 (WP_076697929.1, 521 aa)
- PorN, Type IX secretion system/gliding motility periplasmic component PorN/GldN, forms PorK-PorN ring (COG6066): BWZ22_RS03165 (WP_076697927.1, 296 aa)
- PorP, Outer membrane porin, includes type IX secretion system component PorP/SprF (COG6067): BWZ22_RS08305 (WP_076699273.1, 318 aa), BWZ22_RS08490 (WP_076699323.1, 334 aa), BWZ22_RS13575 (WP_076700838.1, 309 aa), BWZ22_RS13975 (WP_076701029.1, 309 aa), BWZ22_RS14030 (WP_076701044.1, 847 aa), BWZ22_RS14045 (WP_076701052.1, 325 aa), BWZ22_RS15695 (WP_076701817.1, 334 aa)
- PorQ, Type IX secretion system outer membrane component PorQ (COG6068): BWZ22_RS13885 (WP_076700983.1, 339 aa)
- PorT, Type IX secretion system outer membrane porin PorT/SprT, contains beta-barrel domain (COG6069): BWZ22_RS05055 (WP_076698409.1, 185 aa), BWZ22_RS08065 (WP_076699208.1, 229 aa), BWZ22_RS11920 (WP_076700241.1, 242 aa), BWZ22_RS14060 (WP_076701060.1, 195 aa)
- PorU, Type IX secretion system sortase component PorU (COG6070): BWZ22_RS04505 (WP_076698283.1, 1293 aa)
- PorV, Type IX secretion system outer membrane component PorV/LptO (COG6071): BWZ22_RS04500 (WP_076698281.1, 406 aa)
- PorW, Type IX secretion system component PorW/SprE, contains TPR repeats (COG6072): BWZ22_RS07090 (WP_076698948.1, 853 aa)
- Plug, Type IX secretion system periplasmic plug component (COG6074): BWZ22_RS16435 (WP_076702168.1, 414 aa)
- PorX, Response regulator PorX of type IX secretion system, combines REC and PglZ domains (COG6076): BWZ22_RS14615 (WP_076701316.1, 517 aa)
- SprA, Type IX secretion system outer membrane translocon component Sov/SprA (COG6073): BWZ22_RS08340 (WP_076699283.1, 2404 aa)
- SprB, Cell surface protein, contains SprB repeat of type IX secretion system (COG6075): BWZ22_RS14035 (WP_076701046.1, 1841 aa), BWZ22_RS14040 (WP_076701049.1, 1638 aa), BWZ22_RS15690 (WP_076701814.1, 1936 aa)
- CTD-A, Type IX system secreted protein, contains C-terminal sorting domain type A (COG6083): BWZ22_RS00230 (WP_076697003.1, 535 aa), BWZ22_RS01825 (WP_076697645.1, 820 aa), BWZ22_RS03110 (WP_076697916.1, 330 aa), BWZ22_RS03410 (WP_076697997.1, 543 aa), BWZ22_RS03695 (WP_076698071.1, 459 aa), BWZ22_RS04270 (WP_076698218.1, 446 aa), BWZ22_RS04445 (WP_076698267.1, 425 aa), BWZ22_RS04630 (WP_076698307.1, 470 aa), BWZ22_RS04935 (WP_076698377.1, 114 aa), BWZ22_RS04940 (WP_076698378.1, 548 aa), BWZ22_RS05320 (WP_076698476.1, 469 aa), BWZ22_RS05365 (WP_083692201.1, 615 aa), BWZ22_RS05840 (WP_076698614.1, 745 aa), BWZ22_RS05855 (WP_076698619.1, 329 aa), BWZ22_RS05970 (WP_076698642.1, 1141 aa), BWZ22_RS06805 (WP_076698874.1, 171 aa), BWZ22_RS08230 (WP_076699251.1, 1018 aa), BWZ22_RS09225 (WP_076699532.1, 960 aa), BWZ22_RS10425 (WP_083692297.1, 315 aa), BWZ22_RS10470 (WP_076699869.1, 288 aa), BWZ22_RS10520 (WP_198027600.1, 1159 aa), BWZ22_RS11010 (WP_076700009.1, 833 aa), BWZ22_RS11015 (WP_076700011.1, 284 aa), BWZ22_RS11055 (WP_076700023.1, 606 aa), BWZ22_RS11675 (WP_083692322.1, 669 aa), BWZ22_RS11680 (WP_076700187.1, 346 aa), BWZ22_RS11720 (WP_083692324.1, 1130 aa), BWZ22_RS11725 (WP_076700200.1, 288 aa), BWZ22_RS11770 (WP_076700211.1, 448 aa), BWZ22_RS11790 (WP_076700214.1, 306 aa), BWZ22_RS12475 (WP_076700438.1, 625 aa), BWZ22_RS13055 (WP_076700664.1, 1638 aa), BWZ22_RS13060 (WP_076700667.1, 552 aa), BWZ22_RS13065 (WP_083692342.1, 1186 aa), BWZ22_RS13160 (WP_076700705.1, 527 aa), BWZ22_RS13900 (WP_076700990.1, 673 aa), BWZ22_RS14965 (WP_076701475.1, 250 aa), BWZ22_RS15220 (WP_076701600.1, 998 aa), BWZ22_RS15265 (WP_076701615.1, 655 aa), BWZ22_RS15305 (WP_076701634.1, 354 aa), BWZ22_RS16535 (WP_083692403.1, 385 aa), BWZ22_RS17020 (WP_076701069.1, 581 aa)
- CTD-B, Type IX system secreted protein, contains C-terminal sorting domain type B (COG6085): BWZ22_RS06765 (WP_076698862.1, 469 aa), BWZ22_RS08300 (WP_076699271.1, 1559 aa), BWZ22_RS12210 (WP_076700337.1, 1707 aa), BWZ22_RS12215 (WP_076700339.1, 777 aa), BWZ22_RS12220 (WP_076700341.1, 1638 aa), BWZ22_RS12225 (WP_076700343.1, 906 aa), BWZ22_RS13570 (WP_076700835.1, 412 aa), BWZ22_RS14025 (WP_076701041.1, 476 aa), BWZ22_RS14040 (WP_076701049.1, 1638 aa), BWZ22_RS15690 (WP_076701814.1, 1936 aa), BWZ22_RS16510 (WP_198027625.1, 2887 aa)
- CTD-C, Type IX system secreted protein, contains C-terminal sorting domain type C (COG6086): BWZ22_RS07740 (WP_076699121.1, 783 aa), BWZ22_RS07745 (WP_076699122.1, 800 aa)
